Steroid degradation - Actinokineospora sp. UTMC 2448
KEGG pathway actu00984
Organism: Actinokineospora sp. UTMC 2448 (Prokaryotes > Bacteria > Actinomycetota > Actinokineospora)
Genes are placed on KEGG's reference pathway by orthology. The organism may not use every step.
Class: Metabolism > Xenobiotics biodegradation and metabolism

## Reactions
Cholesterol => Cholest-4-en-3-one. Cholesterol + Oxygen <=> Cholest-4-en-3-one + Hydrogen peroxide (R01459, EC 1.1.3.6). Catalysed by cholesterol oxidase: choD_2 (Actkin_05852).
Androsta-1,4-diene-3,17-dione => 9alpha-Hydroxyandrosta-1,4-diene-3,17-dione. Androsta-1,4-diene-3,17-dione + 2 Reduced ferredoxin + 2 H+ + Oxygen <=> 9alpha-Hydroxyandrosta-1,4-diene-3,17-dione + 2 Oxidized ferredoxin + H2O (R09860, EC 1.14.15.30). Catalysed by 3-ketosteroid 9alpha-monooxygenase subunit B: hmp_2 (Actkin_05403).
3-[(3aS,4S,5R,7aS)-5-Hydroxy-7a-methyl-1-oxooctahydro-1H-inden-4-yl]-3-oxopropanoyl-CoA => Acetyl-CoA + (3aS,4S,5R,7aS)-5-Hydroxy-7a-methyl-1-oxooctahydro-1H-indene-4-carboxyl-CoA. 3-[(3aS,4S,5R,7aS)-5-Hydroxy-7a-methyl-1-oxooctahydro-1H-inden-4-yl]-3-oxopropanoyl-CoA + CoA <=> (3aS,4S,5R,7aS)-5-Hydroxy-7a-methyl-1-oxooctahydro-1H-indene-4-carboxyl-CoA + Acetyl-CoA (R13479, EC 2.3.1.16). Catalysed by acetyl-CoA acyltransferase: paaJ (Actkin_01717), fadA_3 (Actkin_02351).
9-Carboxy-6-methyl-3,7-dioxononanoyl-CoA => Acetyl-CoA + 7-Carboxy-4-methyl-5-oxoheptanoyl-CoA. 9-Carboxy-6-methyl-3,7-dioxononanoyl-CoA + CoA <=> 7-Carboxy-4-methyl-5-oxoheptanoyl-CoA + Acetyl-CoA (R13483, EC 2.3.1.16). Catalysed by acetyl-CoA acyltransferase: paaJ, fadA_3.
(25R)-3-Oxocholest-4-en-26-oyl-CoA <=> (25S)-3-Oxocholest-4-en-26-oyl-CoA (R13462, EC 5.1.99.4). Catalysed by alpha-methylacyl-CoA racemase: bbsE (Actkin_04572).
3,24-Dioxocholest-4-en-26-oyl-CoA => Propanoyl-CoA + 3-Oxochol-4-en-24-oyl-CoA. 3,24-Dioxocholest-4-en-26-oyl-CoA + CoA <=> 3-Oxochol-4-en-24-oyl-CoA + Propanoyl-CoA (R13467, EC 2.3.1.16). Catalysed by acetyl-CoA acyltransferase: paaJ, fadA_3.
3,22-Dioxochol-4-en-24-oyl-CoA => Acetyl-CoA + 3-Oxopregnene-20-carboxyl-CoA. 3,22-Dioxochol-4-en-24-oyl-CoA + CoA <=> 3-Oxopregnene-20-carboxyl-CoA + Acetyl-CoA (R13471, EC 2.3.1.16). Catalysed by acetyl-CoA acyltransferase: paaJ, fadA_3.
